Protein modification > phosphorylation > protein aspartate phosphatase superfamily > FCP phosphatase families > subcluster D phosphatase
Erigeron canadensis, MapMan bin assignment (PLAZA 5.0)

Identifier: 18.4.26.1.2
Parent bin: Protein modification > phosphorylation > protein aspartate phosphatase superfamily > FCP phosphatase families

Genes assigned to this bin (2):
- ECA232G3386
- ECA234G4105
